Organism: Sequoiadendron giganteum
Source: MapMan bin assignment (PLAZA 5.0)

Genes assigned to this bin (2):
- SEGI_13624
- SEGI_24851

MapMan bin: RNA biosynthesis > DNA-dependent RNA polymerase (Pol) complexes > Pol II catalytic components > subunit 1
Identifier: 15.1.2.1
Parent bin: RNA biosynthesis > DNA-dependent RNA polymerase (Pol) complexes > Pol II catalytic components
